Siroheme biosynthesis in Hwanghaeella grinnelliae

Class: Porphyrin-containing compound metabolism. Proteins placed by automatic annotation (unreviewed entries).

Sub-pathway: sirohydrochlorin from precorrin-2
Step 1 of 1: precorrin-2 dehydrogenase (EC 1.3.1.76). Genes: cobA (EOI86_04720, A0A3S3UR27)
  precorrin-2 + NAD(+) = sirohydrochlorin + NADH + 2 H(+) [RHEA:15613]

Not placed at a step:
Other members. Genes: cobA (EOI86_12750, A0A3S2VPS0)
